Cell cycle organisation > cell cycle control > cyclin-dependent regulation > cyclin activities > cyclin (CYCD)
Sequoiadendron giganteum, MapMan bin assignment (PLAZA 5.0)

Identifier: 13.1.1.1.4
Parent bin: Cell cycle organisation > cell cycle control > cyclin-dependent regulation > cyclin activities

Genes assigned to this bin (4):
SEGI_21303, SEGI_09445, SEGI_11085, SEGI_18735
